Tetrahydrofolate interconversion in Providencia burhodogranariea DSM 19968

Class: One-carbon metabolism. Proteins placed by automatic annotation (unreviewed entries).

Member: glycine hydroxymethyltransferase (EC 2.1.2.1). Genes: glyA (OOA_02607, K8X4P2)
  (6R)-5,10-methylene-5,6,7,8-tetrahydrofolate + glycine + H2O = (6S)-5,6,7,8-tetrahydrofolate + L-serine [RHEA:15481]
Member: methylenetetrahydrofolate reductase (NADH) (EC 1.5.1.54); methylenetetrahydrofolate reductase [NAD(P)H] (EC 1.5.1.20). Genes: metF (OOA_17824, K8WCW5)
  (6S)-5-methyl-5,6,7,8-tetrahydrofolate + NAD(+) = (6R)-5,10-methylene-5,6,7,8-tetrahydrofolate + NADH + H(+) [RHEA:19821]
Member: methylenetetrahydrofolate dehydrogenase (NADP(+)) (EC 1.5.1.5); methenyltetrahydrofolate cyclohydrolase (EC 3.5.4.9). Genes: folD (OOA_00875, K8WYS0)
  (6R)-5,10-methylene-5,6,7,8-tetrahydrofolate + NADP(+) = (6R)-5,10-methenyltetrahydrofolate + NADPH [RHEA:22812]
  (6R)-5,10-methenyltetrahydrofolate + H2O = (6R)-10-formyltetrahydrofolate + H(+) [RHEA:23700]
